Pathway: Sphingolipid metabolism - Lentzea guizhouensis
KEGG pathway led00600
Organism: Lentzea guizhouensis (Prokaryotes > Bacteria > Actinomycetota > Lentzea)
Derived from the reference map by orthology, which does not show that the pathway is active here.
Class: Metabolism > Lipid metabolism

[Reactions]
N-Acylsphingosine => Sphingosine. N-Acylsphingosine + H2O <=> Fatty acid + Sphingosine (R01494, EC 3.5.1.23). Catalysed by neutral ceramidase: BBK82_40310.
Dihydroceramide => Sphinganine. Dihydroceramide + H2O <=> Fatty acid + Sphinganine (R06518, EC 3.5.1.23). Catalysed by neutral ceramidase: BBK82_40310.
Phytoceramide => Phytosphingosine. Phytoceramide + H2O <=> Fatty acid + Phytosphingosine (R06528, EC 3.5.1.23). Catalysed by neutral ceramidase: BBK82_40310.
Digalactosylceramide => Galactosylceramide. Digalactosylceramide + H2O <=> Galactosylceramide + D-Galactose (R04019, EC 3.2.1.22). Catalysed by alpha-galactosidase: BBK82_43095; alpha-galactosidase: BBK82_24450, BBK82_42220, BBK82_39615.
Glucosylceramide => N-Acylsphingosine. Glucosylceramide + H2O <=> D-Glucose + N-Acylsphingosine (R01498, EC 3.2.1.45). Catalysed by glucosylceramidase: BBK82_39030, BBK82_39035.
Lactosylceramide => Glucosylceramide. Lactosylceramide + H2O <=> Glucosylceramide + D-Galactose (R03355, EC 3.2.1.23). Catalysed by beta-galactosidase: BBK82_30385, BBK82_45450.
Gangliotriaosylceramide-II3 sulfate => Lactosylceramide sulfate. Gangliotriaosylceramide-II3 sulfate + H2O <=> Lactosylceramide sulfate + N-Acetyl-D-galactosamine (R12963, EC 3.2.1.52). Catalysed by hexosaminidase: BBK82_05340, BBK82_06500, BBK82_11795, BBK82_39975, BBK82_38515.
Globoside => alpha-D-Galactosyl-(1->4)-beta-D-galactosyl-(1->4)-beta-D-glucosyl-(1<->1)-ceramide. alpha-D-Galactosyl-(1->4)-beta-D-galactosyl-(1->4)-beta-D-glucosyl-(1<->1)-ceramide + N-Acetyl-D-galactosamine <=> Globoside + H2O (R04184, EC 3.2.1.52). Catalysed by hexosaminidase: BBK82_05340, BBK82_06500, BBK82_11795, BBK82_39975, BBK82_38515.
alpha-D-Galactosyl-(1->4)-beta-D-galactosyl-(1->4)-beta-D-glucosyl-(1<->1)-ceramide => Lactosylceramide. alpha-D-Galactosyl-(1->4)-beta-D-galactosyl-(1->4)-beta-D-glucosyl-(1<->1)-ceramide + H2O <=> D-Galactose + Lactosylceramide (R03618, EC 3.2.1.22). Catalysed by alpha-galactosidase: BBK82_43095; alpha-galactosidase: BBK82_24450, BBK82_42220, BBK82_39615.
N-Acetyl-D-galactosaminyl-(N-acetylneuraminyl)-D-galactosyl-D-glucosylceramide => GM3. N-Acetyl-D-galactosaminyl-(N-acetylneuraminyl)-D-galactosyl-D-glucosylceramide + H2O <=> GM3 + N-Acetyl-D-galactosamine (R04586, EC 3.2.1.52). Catalysed by hexosaminidase: BBK82_05340, BBK82_06500, BBK82_11795, BBK82_39975, BBK82_38515.
GA2 => Lactosylceramide. GA2 + H2O <=> Lactosylceramide + N-Acetyl-D-galactosamine (R03492, EC 3.2.1.52). Catalysed by hexosaminidase: BBK82_05340, BBK82_06500, BBK82_11795, BBK82_39975, BBK82_38515.
D-Glucosylsphingosine => Sphingosine. D-Glucosylsphingosine + H2O <=> D-Glucose + Sphingosine (R13178, EC 3.2.1.45). Catalysed by glucosylceramidase: BBK82_39030, BBK82_39035.
